Organism: Sus scrofa

Receptors in cell-cell communication lists:
1. FGFR1: listed by ConnectomeDB2025; inferred from the human pair; PMID 16597617, 8663044
2. FGFR2: listed by ConnectomeDB2025; inferred from the human pair; PMID 16597617, 8576175, 8663044
3. FGFR3: listed by ConnectomeDB2025; inferred from the human pair; PMID 10574949, 15231666, 16597617, 8576175, 8663044
4. FGFR4: listed by ConnectomeDB2025; inferred from the human pair; PMID 8663044

Ligand: FGF9
Protein name: Fibroblast growth factor 9